# Lipoic acid metabolism - Rhinolophus hipposideros (lesser horseshoe bat)
KEGG pathway rhii00785
Organism: Rhinolophus hipposideros (lesser horseshoe bat) (Eukaryotes > Animals > Mammals > Chiroptera)
Genes are placed on KEGG's reference pathway by orthology. The organism may not use every step.
Only part of this genome's gene assignments is listed here.
Class: Metabolism > Metabolism of cofactors and vitamins

## Glycine cleavage system (module M00621, partly present)
Step 1: Glycine + Lipoylprotein => [Protein]-S8-aminomethyldihydrolipoyllysine + CO2. Reaction R03425.
Step 2: [Protein]-S8-aminomethyldihydrolipoyllysine + Tetrahydrofolate <=> Dihydrolipoylprotein + 5,10-Methylenetetrahydrofolate + Ammonia (R04125, EC 2.1.2.10). Catalysed by glycine cleavage system T protein (aminomethyltransferase): AMT (308507513).
Step 3: Dihydrolipoylprotein <=> Lipoylprotein. Dihydrolipoylprotein + NAD+ <=> Lipoylprotein + NADH + H+ (R03815, EC 1.8.1.4). Catalysed by dihydrolipoyl dehydrogenase: DLD (308510631).
Step 4: From the substrate of step 2: Glycine + Tetrahydrofolate => Ammonia + 5,10-Methylenetetrahydrofolate. Glycine + Tetrahydrofolate + NAD+ <=> 5,10-Methylenetetrahydrofolate + Ammonia + CO2 + NADH + H+ (R01221, EC 1.4.1.27). Catalysed by dihydrolipoyl dehydrogenase: DLD; glycine cleavage system T protein (aminomethyltransferase): AMT.

## Further reactions
- Pyruvate + Thiamin diphosphate => 2-(alpha-Hydroxyethyl)thiamine diphosphate. Pyruvate + Thiamin diphosphate <=> 2-(alpha-Hydroxyethyl)thiamine diphosphate + CO2 (R00014, EC 1.2.4.1). Catalysed by pyruvate dehydrogenase E1 component subunit beta: LOC308501061 (308501061), PDHB (308507266).
- 2-(alpha-Hydroxyethyl)thiamine diphosphate + Enzyme N6-(lipoyl)lysine <=> [Dihydrolipoyllysine-residue acetyltransferase] S-acetyldihydrolipoyllysine + Thiamin diphosphate (R03270, EC 1.2.4.1). Catalysed by pyruvate dehydrogenase E1 component subunit beta: LOC308501061, PDHB.
- Enzyme N6-(dihydrolipoyl)lysine <=> Enzyme N6-(lipoyl)lysine. Enzyme N6-(dihydrolipoyl)lysine + NAD+ <=> Enzyme N6-(lipoyl)lysine + NADH + H+ (R07618, EC 1.8.1.4). Catalysed by dihydrolipoyl dehydrogenase: DLD.
- 2-Oxoglutarate + Thiamin diphosphate => 3-Carboxy-1-hydroxypropyl-ThPP. 2-Oxoglutarate + Thiamin diphosphate <=> 3-Carboxy-1-hydroxypropyl-ThPP + CO2 (R00621, EC 1.2.4.2). Catalysed by 2-oxoglutarate dehydrogenase E1 component: OGDHL (308508261), OGDH (308510155).
- 3-Carboxy-1-hydroxypropyl-ThPP + Enzyme N6-(lipoyl)lysine <=> [Dihydrolipoyllysine-residue succinyltransferase] S-succinyldihydrolipoyllysine + Thiamin diphosphate (R03316, EC 1.2.4.2). Catalysed by 2-oxoglutarate dehydrogenase E1 component: OGDHL, OGDH.
- Links Thiamin diphosphate + 3-Methyl-2-oxobutanoic acid and 2-Methyl-1-hydroxypropyl-ThPP. 3-Methyl-2-oxobutanoic acid + Thiamin diphosphate <=> 2-Methyl-1-hydroxypropyl-ThPP + CO2 (R07599, EC 1.2.4.4). Catalysed by 2-oxoisovalerate dehydrogenase E1 component subunit alpha: BCKDHA (308490409).
- Links 2-Methyl-1-hydroxypropyl-ThPP + Enzyme N6-(lipoyl)lysine and Thiamin diphosphate + [Dihydrolipoyllysine-residue (2-methylpropanoyl)transferase] S-(2-methylpropanoyl)dihydrolipoyllysine. 2-Methyl-1-hydroxypropyl-ThPP + Enzyme N6-(lipoyl)lysine <=> [Dihydrolipoyllysine-residue (2-methylpropanoyl)transferase] S-(2-methylpropanoyl)dihydrolipoyllysine + Thiamin diphosphate (R07600, EC 1.2.4.4). Catalysed by 2-oxoisovalerate dehydrogenase E1 component subunit alpha: BCKDHA.
- Links Thiamin diphosphate + 4-Methyl-2-oxopentanoate and 3-Methyl-1-hydroxybutyl-ThPP. 4-Methyl-2-oxopentanoate + Thiamin diphosphate <=> 3-Methyl-1-hydroxybutyl-ThPP + CO2 (R07601, EC 1.2.4.4). Catalysed by 2-oxoisovalerate dehydrogenase E1 component subunit alpha: BCKDHA.
- Links 3-Methyl-1-hydroxybutyl-ThPP + Enzyme N6-(lipoyl)lysine and Thiamin diphosphate + [Dihydrolipoyllysine-residue (2-methylpropanoyl)transferase] S-(3-methylbutanoyl)dihydrolipoyllysine. 3-Methyl-1-hydroxybutyl-ThPP + Enzyme N6-(lipoyl)lysine <=> [Dihydrolipoyllysine-residue (2-methylpropanoyl)transferase] S-(3-methylbutanoyl)dihydrolipoyllysine + Thiamin diphosphate (R07602, EC 1.2.4.4). Catalysed by 2-oxoisovalerate dehydrogenase E1 component subunit alpha: BCKDHA.
- Links Thiamin diphosphate + (S)-3-Methyl-2-oxopentanoic acid and 2-Methyl-1-hydroxybutyl-ThPP. (S)-3-Methyl-2-oxopentanoic acid + Thiamin diphosphate <=> 2-Methyl-1-hydroxybutyl-ThPP + CO2 (R07603, EC 1.2.4.4). Catalysed by 2-oxoisovalerate dehydrogenase E1 component subunit alpha: BCKDHA.
- Links 2-Methyl-1-hydroxybutyl-ThPP + Enzyme N6-(lipoyl)lysine and Thiamin diphosphate + [Dihydrolipoyllysine-residue (2-methylpropanoyl)transferase] S-(2-methylbutanoyl)dihydrolipoyllysine. 2-Methyl-1-hydroxybutyl-ThPP + Enzyme N6-(lipoyl)lysine <=> [Dihydrolipoyllysine-residue (2-methylpropanoyl)transferase] S-(2-methylbutanoyl)dihydrolipoyllysine + Thiamin diphosphate (R07604, EC 1.2.4.4). Catalysed by 2-oxoisovalerate dehydrogenase E1 component subunit alpha: BCKDHA.
- (R)-Lipoate => Lipoyl-AMP. ATP + (R)-Lipoate <=> Diphosphate + Lipoyl-AMP (R07770, EC 6.3.1.20). Catalysed by medium-chain acyl-CoA ligase / lipoate-activating enzyme: LOC308493492 (308493492).
